Amanita_muscaria_koide_bx008_gca_000827485.Amanita_muscaria_Koide_BX008_v1.0 (zoey-rw/soil_microbe_GEMs): Pyrimidine metabolism
Organism: Amanita muscaria Koide BX008
54 reactions and 23 genes.
The model file names no subsystems; reactions are grouped by the subsystem or pathway that their identifiers have in BiGG, VMH, KEGG or MetaCyc, so a group may be only a fragment of its pathway.

- ATP(4-) + UDP(3-) ⇌ ADP(3-) + UTP(4-) in the mitochondrion. ATP:UDP phosphotransferase (2.7.4.6), encoded by KIL69528.
- 2 ATP(4-) + L-glutamine zwitterion + water + hydrogencarbonate → 2 ADP(3-) + carbamoyl phosphate(2-) + L-glutamate + 2 H+ + hydrogenphosphate in the cytosol. HCO3-:L-glutamine amido-ligase (ADP-forming. carbamate-phosphorylating) (6.3.5.5), encoded by KIL58600.
- ATP(4-) + dUMP(2-) ⇌ ADP(3-) + dUDP(3-) in the cytosol. ATP:dUMP phosphotransferase (2.7.4.4|2.7.4.9), encoded by KIL59869 or KIL62863.
- ATP(4-) + UDP(3-) ⇌ ADP(3-) + UTP(4-) in the cytosol. ATP:UDP phosphotransferase (2.7.4.6), encoded by KIL69528.
- ATP(4-) + CDP(3-) ⇌ ADP(3-) + CTP(4-) in the cytosol. ATP:CDP phosphotransferase (2.7.4.6), encoded by KIL69528.
- ATP(4-) + dTDP(3-) ⇌ ADP(3-) + dTTP(4-) in the cytosol. ATP:dTDP phosphotransferase (2.7.4.6), encoded by KIL69528.
- ATP(4-) + dUDP(3-) ⇌ ADP(3-) + dUTP(4-) in the cytosol. ATP:dUDP phosphotransferase (2.7.4.6), encoded by KIL69528.
- ATP(4-) + dCDP(3-) ⇌ ADP(3-) + dCTP(4-) in the cytosol. ATP:dCDP phosphotransferase (2.7.4.6), encoded by KIL69528.
- ATP(4-) + dTMP(2-) ⇌ ADP(3-) + dTDP(3-) in the cytosol. ATP:dTMP phosphotransferase (2.7.4.9|2.7.4.12), encoded by KIL59869 or KIL62863.
- dTDP(3-) + water → dTMP(2-) + H+ + hydrogenphosphate in the cytosol. dTDP phosphohydrolase (3.6.1.5), encoded by KIL61293.
- dCTP(4-) + uridine → dCDP(3-) + H+ + UMP(2-) in the cytosol. dCTP:uridine 5'-phosphotransferase (2.7.1.48), encoded by KIL67621.
- dUTP(4-) + uridine ⇌ dUDP(3-) + H+ + UMP(2-) in the cytosol. dUTP:uridine 5'-phosphotransferase (2.7.1.48), encoded by KIL67621.
- ATP(4-) + UMP(2-) → ADP(3-) + UDP(3-) in the cytosol. UMP/CMP kinase (2.7.4.14|2.7.4.4), encoded by KIL66746.
- reduced thioredoxin + UDP(3-) → dUDP(3-) + water + oxidized thioredoxin in the cytosol. 2'-Deoxyuridine 5'-diphosphate:oxidized-thioredoxin 2'-oxidoreductase (1.17.4.1), encoded by KIL59058.
- NADPH(4-) + oxidized thioredoxin + H+ → NADP(3-) + reduced thioredoxin in the cytosol. NADPH:oxidized-thioredoxin oxidoreductase (1.8.1.9), encoded by KIL67739.
- CDP(3-) + reduced thioredoxin → dCDP(3-) + water + oxidized thioredoxin in the cytosol. 2'-Deoxycytidine diphosphate:oxidized-thioredoxin 2'-oxidoreductase (1.17.4.1), encoded by KIL59058.
- water + UDP(3-) → H+ + hydrogenphosphate + UMP(2-) in the cytosol. UDP phosphohydrolase (3.6.1.5|3.6.1.6), encoded by KIL61293.
- cytidine + dCTP(4-) → CMP(2-) + dCDP(3-) + H+ in the cytosol. dCTP:cytidine 5'-phosphotransferase (2.7.1.48), encoded by KIL67621.
- ATP(4-) + CMP(2-) → ADP(3-) + CDP(3-) in the cytosol. ATP:CMP phosphotransferase (2.7.4.14|2.7.4.25), encoded by KIL66746.
- CDP(3-) + water → CMP(2-) + H+ + hydrogenphosphate in the cytosol. CDP phosphohydrolase (3.6.1.5), encoded by KIL61293.
- CMP(2-) + water → cytidine + hydrogenphosphate in the cytosol. cytidine-5'-monophosphate phosphohydrolase (3.1.3.5|3.1.3.91), no gene assigned.
- ATP(4-) + cytidine → ADP(3-) + CMP(2-) + H+ in the cytosol. ATP:cytidine 5'-phosphotransferase (2.7.1.48), encoded by KIL67621.
- cytidine + GTP(4-) → CMP(2-) + GDP(3-) + H+ in the cytosol. GTP:cytidine 5'-phosphotransferase (2.7.1.48), encoded by KIL67621.
- cytidine + dATP(4-) → CMP(2-) + dADP(3-) + H+ in the cytosol. dATP:cytidine 5'-phosphotransferase (2.7.1.48), encoded by KIL67621.
- cytidine + ITP(4-) → CMP(2-) + H+ + IDP(3-) in the cytosol. ITP:cytidine 5'-phosphotransferase (2.7.1.48), encoded by KIL67621.
- cytidine + UTP(4-) → CMP(2-) + H+ + UDP(3-) in the cytosol. UTP:cytidine 5'-phosphotransferase (2.7.1.48), encoded by KIL67621.
- cytidine + dUTP(4-) → CMP(2-) + dUDP(3-) + H+ in the cytosol. dUTP:cytidine 5'-phosphotransferase (2.7.1.48), encoded by KIL67621.
- cytidine + dGTP(4-) → CMP(2-) + dGDP(3-) + H+ in the cytosol. dGTP:cytidine 5'-phosphotransferase (2.7.1.48), encoded by KIL67621.
- cytidine + dTTP(4-) → CMP(2-) + dTDP(3-) + H+ in the cytosol. dTTP:cytidine 5'-phosphotransferase (2.7.1.48), encoded by KIL67621.
- cytidine + water + H+ → ammonium + uridine in the cytosol. Cytidine aminohydrolase (3.5.4.5), encoded by KIL60857 or KIL60864 or KIL60867.
- hydrogenphosphate + uridine ⇌ alpha-D-ribose 1-phosphate(2-) + uracil in the cytosol. uridine:phosphate D-ribosyltransferase (2.4.2.3), encoded by KIL65263.
- 5-O-phosphonato-alpha-D-ribofuranosyl diphosphate(5-) + uracil → diphosphate(3-) + UMP(2-) in the cytosol. UMP:diphosphate phospho-D-ribosyltransferase (2.4.2.9), encoded by KIL56208.
- orotate + 5-O-phosphonato-alpha-D-ribofuranosyl diphosphate(5-) ⇌ orotidine 5'-phosphate(3-) + diphosphate(3-) in the cytosol. Orotidine-5'-phosphate:diphosphate phospho-D-ribosyl-transferase (2.4.2.10), encoded by KIL66331.
- H+ + orotidine 5'-phosphate(3-) → carbon dioxide + UMP(2-) in the cytosol. orotidine-5'-phosphate carboxy-lyase (UMP-forming) (4.1.1.23), encoded by KIL68070.
- aldehydo-D-ribose 5-phosphate(2-) + uracil → water + pseudouridine 5'-phosphate(2-) in the cytosol. uracil hydro-lyase (adding D-ribose 5-phosphate pseudouridine-5'-phosphate-forming) (4.2.1.70) (EC 5.4.99.-, 5.4.99.25, 5.4.99.44, 5.4.99.45), encoded by KIL69817.
- dGTP(4-) + uridine → dGDP(3-) + H+ + UMP(2-) in the cytosol. dGTP:uridine 5'-phosphotransferase (2.7.1.48), encoded by KIL67621.
- uridine + UTP(4-) → H+ + UDP(3-) + UMP(2-) in the cytosol. UTP:uridine 5'-phosphotransferase (2.7.1.48), encoded by KIL67621.
- dTTP(4-) + uridine → dTDP(3-) + H+ + UMP(2-) in the cytosol. dTTP:uridine 5'-phosphotransferase (2.7.1.48), encoded by KIL67621.
- ITP(4-) + uridine → H+ + IDP(3-) + UMP(2-) in the cytosol. ITP:uridine 5'-phosphotransferase (2.7.1.48), encoded by KIL67621.
- dATP(4-) + uridine → dADP(3-) + H+ + UMP(2-) in the cytosol. dATP:uridine 5'-phosphotransferase (2.7.1.48), encoded by KIL67621.
- ATP(4-) + uridine → ADP(3-) + H+ + UMP(2-) in the cytosol. ATP:uridine 5'-phosphotransferase (2.7.1.48), encoded by KIL67621.
- GTP(4-) + uridine → GDP(3-) + H+ + UMP(2-) in the cytosol. GTP:uridine 5'-phosphotransferase (2.7.1.48), encoded by KIL67621.
- dUTP(4-) + water → dUMP(2-) + H+ + diphosphate(3-) in the cytosol. dUTP nucleotidohydrolase (3.6.1.9|3.6.1.19|3.6.1.23), encoded by KIL68245.
- dUMP(2-) + (6R)-5,10-methylenetetrahydrofolate(2-) → dihydrofolate(2-) + dTMP(2-) in the cytosol. 5.10-Methylenetetrahydrofolate:dUMP C-methyltransferase (2.1.1.45), encoded by KIL66618.
- dTTP(4-) + water → dTDP(3-) + H+ + hydrogenphosphate in the cytosol. dTTP nucleotidohydrolase (3.6.1.5), encoded by KIL61293.
- CTP(4-) + water → CDP(3-) + H+ + hydrogenphosphate in the cytosol. CDP phosphohydrolase (3.6.1.5), encoded by KIL61293.
- water + UTP(4-) → H+ + hydrogenphosphate + UDP(3-) in the cytosol. UTP phosphohydrolase (3.6.1.5|3.6.1.39), encoded by KIL61293.
- ATP(4-) + L-glutamine zwitterion + water + UTP(4-) → ADP(3-) + CTP(4-) + L-glutamate + 2 H+ + hydrogenphosphate in the cytosol. UTP:L-glutamine amido-ligase (ADP-forming) (6.3.4.2), encoded by KIL57693.
- L-aspartate + carbamoyl phosphate(2-) → N-carbamoyl-L-aspartate(2-) + H+ + hydrogenphosphate in the cytosol. carbamoyl-phosphate:L-aspartate carbamoyltransferase (2.1.3.2), encoded by KIL58600.
- N-carbamoyl-L-aspartate(2-) + H+ ⇌ (S)-dihydroorotate + water in the cytosol. (S)-dihydroorotate amidohydrolase (3.5.2.3), encoded by KIL70444 or KIL64116.
- (S)-dihydroorotate [cytosol] + ubiquinone-6 [mitochondrion] → orotate [cytosol] + ubiquinol-6 [mitochondrion]. (S)-dihydroorotate:quinone oxidoreductase (1.3.5.2), encoded by KIL69459.
- (S)-dihydroorotate + fumarate(2-) → orotate + succinate(2-) in the cytosol. (S)-dihydroorotate:quinone oxidoreductase (1.3.98.1), encoded by KIL69459.
- 2'-deoxycytidine + water + H+ → 2'-deoxyuridine + ammonium in the cytosol. deoxycytidine aminohydrolase (3.5.4.5), encoded by KIL60857 or KIL60864 or KIL60867.
- 2'-deoxyuridine + hydrogenphosphate → 2-deoxy-alpha-D-ribose 1-phosphate(2-) + uracil in the cytosol. deoxyuridine:orthophosphate 2-deoxy-D-ribosyltransferase (2.4.2.1|2.4.2.2|2.4.2.3|2.4.2.4), encoded by KIL65263.